Pathway: Arginine biosynthesis - Corynebacterium renale
KEGG pathway crl00220
Organism: Corynebacterium renale (Prokaryotes > Bacteria > Actinomycetota > Corynebacterium)
Genes are placed on KEGG's reference pathway by orthology. The organism may not use every step.
Class: Metabolism > Amino acid metabolism

Ornithine biosynthesis, glutamate => ornithine (module M00028, complete in this genome)
1. L-Glutamate => N-Acetyl-L-glutamate. Acetyl-CoA + L-Glutamate <=> CoA + N-Acetyl-L-glutamate (R00259, EC 2.3.1.1). Catalysed by glutamate N-acetyltransferase / amino-acid N-acetyltransferase: argJ (NCTC7448_01842); N-acetylglutamate synthase: NCTC7448_00478.
2. N-Acetyl-L-glutamate => N-Acetyl-L-glutamate 5-phosphate. ATP + N-Acetyl-L-glutamate <=> ADP + N-Acetyl-L-glutamate 5-phosphate (R02649, EC 2.7.2.8). Catalysed by acetylglutamate kinase: argB (NCTC7448_01843).
3. N-Acetyl-L-glutamate 5-phosphate => N-Acetyl-L-glutamate 5-semialdehyde. N-Acetyl-L-glutamate 5-semialdehyde + Orthophosphate + NADP+ <=> N-Acetyl-L-glutamate 5-phosphate + NADPH + H+ (R03443, EC 1.2.1.38). Catalysed by N-acetyl-gamma-glutamyl-phosphate reductase: argC (NCTC7448_01841).
4. N-Acetyl-L-glutamate 5-semialdehyde => N-Acetylornithine. N-Acetylornithine + 2-Oxoglutarate <=> N-Acetyl-L-glutamate 5-semialdehyde + L-Glutamate (R02283, EC 2.6.1.11). Catalysed by acetylornithine/N-succinyldiaminopimelate aminotransferase: argD (NCTC7448_01844).
5. N-Acetylornithine <=> L-Ornithine. N-Acetylornithine + L-Glutamate <=> L-Ornithine + N-Acetyl-L-glutamate (R02282, EC 2.3.1.35). Catalysed by glutamate N-acetyltransferase / amino-acid N-acetyltransferase: argJ.

Arginine biosynthesis, ornithine => arginine (module M00844, complete in this genome)
1. Carbamoyl phosphate + L-Ornithine => L-Citrulline. Carbamoyl phosphate + L-Ornithine <=> Orthophosphate + L-Citrulline (R01398, EC 2.1.3.3). Catalysed by ornithine carbamoyltransferase: argF (NCTC7448_01845).
2. L-Citrulline + L-Aspartate => N-(L-Arginino)succinate. ATP + L-Citrulline + L-Aspartate <=> AMP + Diphosphate + N-(L-Arginino)succinate (R01954, EC 6.3.4.5). Catalysed by argininosuccinate synthase: argG (NCTC7448_01847).
3. N-(L-Arginino)succinate => L-Arginine + Fumarate. N-(L-Arginino)succinate <=> Fumarate + L-Arginine (R01086, EC 4.3.2.1). Catalysed by argininosuccinate lyase: argH (NCTC7448_01848).

Ornithine-ammonia cycle (module M00978, partly present)
1. Ammonia => L-Glutamine. ATP + L-Glutamate + Ammonia <=> ADP + Orthophosphate + L-Glutamine (R00253, EC 6.3.1.2). Catalysed by glutamine synthetase: glnA_1 (NCTC7448_00056), glnA_2 (NCTC7448_00072).
2. L-Glutamine => Carbamoyl phosphate. 2 ATP + L-Glutamine + HCO3- + H2O <=> 2 ADP + Orthophosphate + L-Glutamate + Carbamoyl phosphate (R00575, EC 6.3.5.5). Catalysed by carbamoyl-phosphate synthase large subunit: carB (NCTC7448_01990); carbamoyl-phosphate synthase small subunit: carA (NCTC7448_01991).
3. Carbamoyl phosphate => L-Citrulline. Reaction R01398 (argF), as in step 1 of module M00844.
4. L-Citrulline => N-(L-Arginino)succinate. Reaction R01954 (argG), as in step 2 of module M00844.
5. N-(L-Arginino)succinate => L-Arginine. Reaction R01086 (argH), as in step 3 of module M00844.
6. L-Arginine => CO2 + Ammonia. Reaction R13308. No gene is listed for this step.

Further reactions
  L-Glutamate <=> Ammonia. L-Glutamate + NADP+ + H2O <=> 2-Oxoglutarate + Ammonia + NADPH + H+ (R00248, EC 1.4.1.4). Catalysed by glutamate dehydrogenase (NADP+): gdh (NCTC7448_02176).
  L-Glutamine => Ammonia. L-Glutamine + H2O <=> L-Glutamate + Ammonia (R00256, EC 3.5.1.2, 6.3.5.5). Catalysed by glutaminase: glsA1 (NCTC7448_00299); carbamoyl-phosphate synthase large subunit: carB; carbamoyl-phosphate synthase small subunit: carA; phosphoribosylformylglycinamidine synthase subunit PurQ / glutaminase: purQ (NCTC7448_00390).
  Urea => Ammonia + HCO3-. Urea + 2 H2O <=> HCO3- + 2 Ammonia (R13420, EC 3.5.1.5). Catalysed by urease subunit alpha: ureC (NCTC7448_00560); urease subunit beta: ureB (NCTC7448_00561); urease subunit gamma: ureA (NCTC7448_00562).
  2-Oxoglutarate => L-Glutamate. L-Alanine + 2-Oxoglutarate <=> Pyruvate + L-Glutamate (R00258, EC 2.6.1.2). Catalysed by alanine-synthesizing transaminase: NCTC7448_00584.

Modules complete in this genome
  Ornithine biosynthesis, glutamate => ornithine (M00028)
  Arginine biosynthesis, ornithine => arginine (M00844)
